AMP biosynthesis via salvage pathway in Anaerobacillus alkalilacustris

Class: Purine metabolism. Proteins placed by automatic annotation (unreviewed entries).

Sub-pathway: AMP from ADP
Step 1 of 1: adenylate kinase (EC 2.7.4.3). Genes: adk (BKP37_01085, A0A1S2LXB4)
  AMP + ATP = 2 ADP [RHEA:12973]

Sub-pathway: AMP from adenine
Step 1 of 1: adenine phosphoribosyltransferase (EC 2.4.2.7). Genes: apt (BKP37_04995, A0A1S2LW96)
  AMP + diphosphate = 5-phospho-alpha-D-ribose 1-diphosphate + adenine [RHEA:16609]
